Histidine metabolism in Barnesiella sp. An22 (metagenomic species pangenome msp_0310)
Subsystem of Gut microbiome atlas model msp_0310, a genome-scale metabolic model of Barnesiella sp. An22 (metagenomic species pangenome msp_0310). It holds 10 reactions.
The model file names no subsystems; reactions are grouped by the subsystem or pathway that their identifiers have in BiGG, VMH, KEGG or MetaCyc, so a group may be only a fragment of its pathway.

1. 1-(5-Phospho-D-ribosyl)-ATP:pyrophosphate phosphoribosyl-transferase (rxn00789), EC 2.4.2.17
   ATP + PRPP → PPi + Phosphoribosyl-ATP  (cytosol)

2. Phosphoribosyl-ATP pyrophosphohydrolase (rxn02834), EC 3.6.1.31
   H2O + Phosphoribosyl-ATP → PPi + Phosphoribosyl-AMP  (cytosol)

3. 1-(5-phospho-D-ribosyl)-AMP 1,6-hydrolase (rxn02835), EC 3.5.4.19
   H2O + Phosphoribosyl-AMP ⇌ phosphoribosylformiminoaicar-phosphate  (cytosol)

4. N-(5'-Phospho-D-ribosylformimino)-5-amino-1- (rxn03175), EC 5.3.1.16
   phosphoribosylformiminoaicar-phosphate ⇌ phosphoribulosylformimino-AICAR-phosphate  (cytosol)

5. Imidazole-glycerol-3-phosphate synthase (rxn03135), EC 2.4.2.-, 4.1.3.-, 4.3.2.10
   L-Glutamine + phosphoribulosylformimino-AICAR-phosphate → L-Glutamate + H+ + D-erythro-imidazol-glycerol-phosphate + AICAR  (cytosol)

6. 5-Amino-2-oxopentanoate:2-oxoglutarate aminotransferase (rxn02320), EC 2.6.1.9
   2-Oxoglutarate + L-histidinol-phosphate ⇌ L-Glutamate + imidazole acetol-phosphate  (cytosol)

7. D-erythro-1-(Imidazol-4-yl)glycerol 3-phosphate hydro-lyase (rxn02473), EC 4.2.1.19
   D-erythro-imidazol-glycerol-phosphate → H2O + imidazole acetol-phosphate  (cytosol)

8. L-Histidinol-phosphate phosphohydrolase (rxn02160), EC 3.1.3.15
   H2O + L-histidinol-phosphate → Phosphate + H+ + L-Histidinol  (cytosol)

9. Imidazole acetaldehyde:NAD+ oxidoreductase (rxn02853), EC 1.2.1.3
   H2O + NAD + Imidazole acetaldehyde → NADH + 2 H+ + 4-Imidazoleacetate  (cytosol)

10. 3-Methylimidazole acetaldehyde:NAD+ oxidoreductase (rxn03400), EC 1.2.1.5
   H2O + NAD + Methylimidazoleacetaldehyde → NADH + 2 H+ + Methylimidazoleacetate  (cytosol)